MapMan bin: External stimuli response > symbiont > symbiosis signalling pathway > transcription factor (NIN)
Species: Olea europaea
Database: MapMan bin assignment (PLAZA 5.0)
Identifier: 26.10.1.8
Parent bin: External stimuli response > symbiont > symbiosis signalling pathway

Genes assigned to this bin (11):
Oeu000696.1, Oeu006122.1, Oeu009983.1, Oeu015642.1, Oeu020489.1, Oeu035844.1, Oeu038539.1, Oeu041395.2, Oeu041396.1, Oeu056128.1, Oeu062477.1
